Biotin metabolism - Pyrgilauda ruficollis (rufous-necked snowfinch)
KEGG pathway pruf00780
Organism: Pyrgilauda ruficollis (rufous-necked snowfinch) (Eukaryotes > Animals > Birds > Passeriformes)
Projected from a reference pathway through KEGG orthologs, so not all of it need apply to this organism.
Class: Metabolism > Metabolism of cofactors and vitamins

Biotin (vitamin H or vitamin B7) is the essential cofactor of biotin-dependent carboxylases, such as pyruvate carboxylase and acetyl-CoA carboxylase. Mammals cannot synthesize biotin, while in bacteria, fungi, and plants it is synthesized from pimelate thioester through different pathways. In E. coli and many organisms, pimelate thioester is derived from malonyl-ACP. The pathway starts with the methylation to malonyl-ACP methyl ester, followed by the fatty acid chain elongation cycle to form pimeloyl-ACP methyl ester, which is then demethylated to form pimeloyl-ACP. Pimeloyl-ACP is converted to biotin through the final four steps in the biotin bicyclic ring assembly, which are conserved among biotin-producing organisms. In B. subtilis, biotin is derived from pimeloyl-ACP formed by oxidative cleavage of long-chain acyl-ACPs. Some bacteria synthesize biotin from pimeloyl-CoA derived from pimelate. Biotin is covalently attached to biotin-dependent carboxylase by biotin protein ligase, also known as holocarboxylase synthase in mammals, to form an active holocarboxylase. After degradation of the biotinylated carboxylase into biocytin, it is further degraded by biotinidase to release free biotin, which is recycled in holocarboxylase synthesis. Biotin is catabolized by beta-oxidation of the valeric acid side chain or oxidation of sulfur in the heterocyclic ring.

[Reactions]
- Malonyl-[acp] methyl ester => 3-Ketoglutaryl-[acp] methyl ester. Malonyl-[acp] methyl ester + Malonyl-[acyl-carrier protein] <=> 3-Ketoglutaryl-[acp] methyl ester + CO2 + Acyl-carrier protein (R10115, EC 2.3.1.179). Catalysed by 3-oxoacyl-[acyl-carrier-protein] synthase II: OXSM (121353152).
- Glutaryl-[acp] methyl ester => 3-Ketopimeloyl-[acp] methyl ester. Glutaryl-[acp] methyl ester + Malonyl-[acyl-carrier protein] <=> 3-Ketopimeloyl-[acp] methyl ester + CO2 + Acyl-carrier protein (R10119, EC 2.3.1.179). Catalysed by 3-oxoacyl-[acyl-carrier-protein] synthase II: OXSM.
- Biotin => Biotinyl-5'-AMP. ATP + Biotin <=> Diphosphate + Biotinyl-5'-AMP (R01074, EC 6.3.4.10, 6.3.4.11, 6.3.4.15, 6.3.4.9). Catalysed by biotin---protein ligase: HLCS (121364465).
- Biotinyl-5'-AMP => Holo-[carboxylase]. Biotinyl-5'-AMP + Apo-[carboxylase] <=> AMP + Holo-[carboxylase] (R05145, EC 6.3.4.10, 6.3.4.11, 6.3.4.15, 6.3.4.9). Catalysed by biotin---protein ligase: HLCS.
- Biocytin => L-Lysine + Biotin. Biocytin + H2O <=> Biotin + L-Lysine (R01077, EC 3.5.1.12). Catalysed by biotinidase: BTD (121352913).

[Compounds on the reference map, across all species]
L-Lysine; Urea; Biotin; 7,8-Diaminononanoate; Pimeloyl-CoA; 8-Amino-7-oxononanoate; Malonyl-[acyl-carrier protein]; Biotinyl-CoA; Dethiobiotin; Pimelate; Biocytin; Biotinyl-5'-AMP; Holo-[carboxylase]; Malonyl-[acp] methyl ester; Pimeloyl-[acyl-carrier protein]; Pimeloyl-[acyl-carrier protein] methyl ester; 3-Ketoglutaryl-[acp] methyl ester; 3-Hydroxyglutaryl-[acp] methyl ester; Enoylglutaryl-[acp] methyl ester; Glutaryl-[acp] methyl ester; 3-Ketopimeloyl-[acp] methyl ester; 3-Hydroxypimeloyl-[acp] methyl ester; Enoylpimeloyl-[acp] methyl ester; Bisnorbiotin; Tetranorbiotin; Biotin sulfoxide; Biotin sulfone; Long-chain acyl-[acyl-carrier protein]; 8-Amino-7-(carboxyamino)nonanoate

[Related pathways]
- Fatty acid biosynthesis; Lysine degradation
